Organism: Jannaschia donghaensis. Proteins placed by automatic annotation (unreviewed entries).

Sub-pathway: UMP from uracil
Step 1 of 1: uracil phosphoribosyltransferase (EC 2.4.2.9). Genes: upp (JDO7802_03147, A0A0M6YMP2)
  UMP + diphosphate = 5-phospho-alpha-D-ribose 1-diphosphate + uracil [RHEA:13017]

Pathway: UMP biosynthesis via salvage pathway (pyrimidine metabolism) in Jannaschia donghaensis.
